RNA biosynthesis > RNA polymerase II-dependent transcription > transcription co-activation > MEDIATOR complex > head module > component MED18
Coffea canephora, MapMan bin assignment (PLAZA 5.0)

Identifier: 15.3.4.4.1.5
Parent bin: RNA biosynthesis > RNA polymerase II-dependent transcription > transcription co-activation > MEDIATOR complex > head module

Genes assigned to this bin (1):
- Cc07_g04760
